A KEGG organism pathway
Organism: Jatrophihabitans telluris (Prokaryotes > Bacteria > Actinomycetota > Jatrophihabitans)
The steps and any description are KEGG's general ones. This genome's genes are matched to them by orthology.
Only part of this genome's gene assignments is listed here.

Reactions:
- L-Alanine <=> Pyruvate. L-Alanine + NAD+ + H2O <=> Pyruvate + Ammonia + NADH + H+ (R00396, EC 1.4.1.1). Catalysed by alanine dehydrogenase: ald (M6D93_08465).

The pathway described above: Taurine and hypotaurine metabolism - Jatrophihabitans telluris
KEGG pathway jtl00430
Class: Metabolism > Metabolism of other amino acids
